Pathway: Pyrimidine metabolism - Streptomyces calvus
KEGG pathway sast00240
Organism: Streptomyces calvus (Prokaryotes > Bacteria > Actinomycetota > Streptomyces)
Projected from a reference pathway through KEGG orthologs, so not all of it need apply to this organism.
Class: Metabolism > Nucleotide metabolism

Pyrimidine deoxyribonucleotide biosynthesis, UDP => dTTP (module M00938, complete in this genome)
Step 1: UDP => dUDP. dUDP + Thioredoxin disulfide + H2O <=> Thioredoxin + UDP (R02018, EC 1.17.4.1). Catalysed by ribonucleoside-diphosphate reductase alpha chain: CD934_08055, CD934_10755; ribonucleoside-diphosphate reductase beta chain: CD934_10760.
Step 2: dUDP <=> dUTP. ATP + dUDP <=> ADP + dUTP (R02331, EC 2.7.4.6). Catalysed by nucleoside-diphosphate kinase: CD934_22240.
Step 3: dUTP => dUMP. dUTP + H2O <=> dUMP + Diphosphate (R02100, EC 3.6.1.23). Catalysed by dUTP diphosphatase: CD934_07780.
Step 4: dUMP => dTMP. 5,10-Methylenetetrahydrofolate + dUMP + NADPH + H+ <=> Tetrahydrofolate + dTMP + NADP+ (R06613, EC 2.1.1.148). Catalysed by thymidylate synthase (FAD): CD934_08355.
Step 5: dTMP => dTDP. ATP + dTMP <=> ADP + dTDP (R02094, EC 2.7.4.9). Catalysed by dTMP kinase: CD934_16685.
Step 6: dTDP <=> dTTP. ATP + dTDP <=> ADP + dTTP (R02093, EC 2.7.4.6). Catalysed by nucleoside-diphosphate kinase: CD934_22240.

Pyrimidine ribonucleotide biosynthesis, UMP => UDP/UTP,CDP/CTP (module M00052, complete in this genome)
Step 1: UMP <=> UDP. ATP + UMP <=> ADP + UDP (R00158, EC 2.7.4.22). Catalysed by uridylate kinase: CD934_08850.
Step 2: UDP <=> UTP. ATP + UDP <=> ADP + UTP (R00156, EC 2.7.4.6). Catalysed by nucleoside-diphosphate kinase: CD934_22240.
Step 3: UTP => CTP. ATP + UTP + Ammonia <=> ADP + Orthophosphate + CTP (R00571, EC 6.3.4.2). Catalysed by CTP synthase: CD934_26810. Alternatively: ATP + UTP + L-Glutamine + H2O <=> ADP + Orthophosphate + CTP + L-Glutamate (R00573, EC 6.3.4.2). Catalysed by CTP synthase: CD934_26810.
Step 4: CTP <=> CDP. ATP + CDP <=> ADP + CTP (R00570, EC 2.7.4.6). Catalysed by nucleoside-diphosphate kinase: CD934_22240.

Deoxyribonucleotide biosynthesis, ADP/GDP/CDP/UDP => dATP/dGTP/dCTP/dUTP (module M00053, complete in this genome)
Step 1: ADP => dADP. dADP + Thioredoxin disulfide + H2O <=> Thioredoxin + ADP (R02017, EC 1.17.4.1). Catalysed by ribonucleoside-diphosphate reductase alpha chain: CD934_08055, CD934_10755; ribonucleoside-diphosphate reductase beta chain: CD934_10760.
Step 2: dADP => dATP. ATP + dADP <=> ADP + dATP (R01137, EC 2.7.4.6). Catalysed by nucleoside-diphosphate kinase: CD934_22240.
Step 3: New starting compound: GDP => dGDP. dGDP + Thioredoxin disulfide + H2O <=> GDP + Thioredoxin (R02019, EC 1.17.4.1). Catalysed by ribonucleoside-diphosphate reductase alpha chain: CD934_08055, CD934_10755; ribonucleoside-diphosphate reductase beta chain: CD934_10760.
Step 4: dGDP => dGTP. ATP + dGDP <=> ADP + dGTP (R01857, EC 2.7.4.6). Catalysed by nucleoside-diphosphate kinase: CD934_22240.
Step 5: New starting compound: CDP => dCDP. dCDP + Thioredoxin disulfide + H2O <=> Thioredoxin + CDP (R02024, EC 1.17.4.1). Catalysed by ribonucleoside-diphosphate reductase alpha chain: CD934_08055, CD934_10755; ribonucleoside-diphosphate reductase beta chain: CD934_10760.
Step 6: dCDP <=> dCTP. ATP + dCDP <=> ADP + dCTP (R02326, EC 2.7.4.6). Catalysed by nucleoside-diphosphate kinase: CD934_22240.
Step 7: New starting compound: UDP => dUDP. Reaction R02018 (CD934_08055, CD934_10755, CD934_10760), as in step 1 of module M00938.
Step 8: dUDP <=> dUTP. Reaction R02331 (CD934_22240), as in step 2 of module M00938.

De novo pyrimidine biosynthesis, glutamine (+ PRPP) => UMP (module M00051, partly present)
Step 1: L-Glutamine => Carbamoyl phosphate. 2 ATP + L-Glutamine + HCO3- + H2O <=> 2 ADP + Orthophosphate + L-Glutamate + Carbamoyl phosphate (R00575, EC 6.3.5.5). Catalysed by carbamoyl-phosphate synthase large subunit: carB (CD934_28350); carbamoyl-phosphate synthase small subunit: CD934_28345.
Step 2: Carbamoyl phosphate => N-Carbamoyl-L-aspartate. Carbamoyl phosphate + L-Aspartate <=> Orthophosphate + N-Carbamoyl-L-aspartate (R01397, EC 2.1.3.2). Catalysed by aspartate carbamoyltransferase catalytic subunit: CD934_28330.
Step 3: N-Carbamoyl-L-aspartate <=> (S)-Dihydroorotate. (S)-Dihydroorotate + H2O <=> N-Carbamoyl-L-aspartate (R01993, EC 3.5.2.3). Catalysed by dihydroorotase: CD934_28335.
Step 4: (S)-Dihydroorotate <=> Orotate. (S)-Dihydroorotate + Quinone <=> Orotate + Hydroquinone (R01868, EC 1.3.5.2). Catalysed by dihydroorotate dehydrogenase: CD934_28355.
Step 5: Orotate + 5-Phospho-alpha-D-ribose 1-diphosphate <=> Orotidine 5'-phosphate. Orotidine 5'-phosphate + Diphosphate <=> Orotate + 5-Phospho-alpha-D-ribose 1-diphosphate (R01870, EC 2.4.2.10). Catalysed by orotate phosphoribosyltransferase: CD934_16225.
Step 6: Orotidine 5'-phosphate => UMP. Orotidine 5'-phosphate <=> UMP + CO2 (R00965, EC 4.1.1.23). Catalysed by orotidine-5'-phosphate decarboxylase: pyrF (CD934_28360).

Pyrimidine degradation, uracil => beta-alanine, thymine => 3-aminoisobutanoate (module M00046, partly present)
Step 1: Uracil <=> 5,6-Dihydrouracil. Reaction R00978 or R00977. No gene is listed for this step.
Step 2: 5,6-Dihydrouracil <=> 3-Ureidopropionate. 5,6-Dihydrouracil + H2O <=> 3-Ureidopropionate (R02269, EC 3.5.2.2). Catalysed by dihydropyrimidinase: hydA (CD934_04830).
Step 3: 3-Ureidopropionate => beta-Alanine. 3-Ureidopropionate + H2O <=> beta-Alanine + CO2 + Ammonia (R00905, EC 3.5.1.6). Catalysed by beta-ureidopropionase: CD934_04835, CD934_04850; beta-ureidopropionase / N-carbamoyl-L-amino-acid hydrolase: CD934_19990.
Step 4: New starting compound: Thymine <=> (R)-5,6-Dihydrothymine. Reaction R01415 or R11026. No gene is listed for this step.
Step 5: (R)-5,6-Dihydrothymine <=> (R)-3-Ureidoisobutyrate. (R)-5,6-Dihydrothymine + H2O <=> (R)-3-Ureidoisobutyrate (R03055, EC 3.5.2.2). Catalysed by dihydropyrimidinase: hydA.
Step 6: (R)-3-Ureidoisobutyrate => (R)-3-Amino-2-methylpropanoate. (R)-3-Ureidoisobutyrate + H2O <=> (R)-3-Amino-2-methylpropanoate + CO2 + Ammonia (R04666, EC 3.5.1.6). Catalysed by beta-ureidopropionase: CD934_04835, CD934_04850; beta-ureidopropionase / N-carbamoyl-L-amino-acid hydrolase: CD934_19990.

Further reactions
- 3-Oxopropanoate => 3-Hydroxypropanoate. 3-Hydroxypropanoate + NADP+ <=> 3-Oxopropanoate + NADPH + H+ (R09289, EC 1.1.1.-). Catalysed by 3-hydroxypropanoate dehydrogenase: CD934_11495.
- Uracil => UMP. UMP + Diphosphate <=> Uracil + 5-Phospho-alpha-D-ribose 1-diphosphate (R00966, EC 2.4.2.9). Catalysed by uracil phosphoribosyltransferase: CD934_14485; pyrimidine operon attenuation protein / uracil phosphoribosyltransferase: CD934_28325.
- UMP => Uridine. UMP + H2O <=> Uridine + Orthophosphate (R00963, EC 3.1.3.5). Catalysed by 5'-nucleotidase: CD934_13905; 5'-nucleotidase: CD934_21060.
- Uracil <=> Pseudouridine 5'-phosphate. Uracil + D-Ribose 5-phosphate <=> Pseudouridine 5'-phosphate + H2O (R01055, EC 4.2.1.70). Catalysed by pseudouridylate synthase: CD934_25750.
- dUMP => dUDP. ATP + dUMP <=> ADP + dUDP (R02098, EC 2.7.4.9). Catalysed by dTMP kinase: CD934_16685.
- dUMP => Deoxyuridine. dUMP + H2O <=> Deoxyuridine + Orthophosphate (R02102, EC 3.1.3.5). Catalysed by 5'-nucleotidase: CD934_13905; 5'-nucleotidase: CD934_21060.
- Deoxyuridine => dUMP. ATP + Deoxyuridine <=> ADP + dUMP (R02099, EC 2.7.1.21). Catalysed by thymidine kinase: CD934_07865.
- Deoxyuridine <=> Uracil. Deoxyuridine + Orthophosphate <=> Uracil + 2-Deoxy-D-ribose 1-phosphate (R02484, EC 2.4.2.4). Catalysed by thymidine phosphorylase: CD934_12265.
- dTMP => Thymidine. dTMP + H2O <=> Thymidine + Orthophosphate (R01569, EC 3.1.3.5). Catalysed by 5'-nucleotidase: CD934_13905; 5'-nucleotidase: CD934_21060.
- Thymidine => dTMP. ATP + Thymidine <=> ADP + dTMP (R01567, EC 2.7.1.21). Catalysed by thymidine kinase: CD934_07865.
- Thymidine <=> Thymine + 2-Deoxy-D-ribose 1-phosphate. Thymidine + Orthophosphate <=> Thymine + 2-Deoxy-D-ribose 1-phosphate (R01570, EC 2.4.2.4). Catalysed by thymidine phosphorylase: CD934_12265.
- dTTP => dTMP. dTTP + H2O <=> dTMP + Diphosphate (R11323, EC 3.6.1.-). Catalysed by nucleoside triphosphate pyrophosphatase: CD934_12125.
- UTP => UMP. UTP + H2O <=> UMP + Diphosphate (R00662, EC 3.6.1.-). Catalysed by nucleoside triphosphate pyrophosphatase: CD934_12125.
- CTP => CMP. CTP + H2O <=> CMP + Diphosphate (R00515, EC 3.6.1.-). Catalysed by nucleoside triphosphate pyrophosphatase: CD934_12125.
- Cytosine => Uracil. Cytosine + H2O <=> Uracil + Ammonia (R00974, EC 3.5.4.1). Catalysed by cytosine/creatinine deaminase: CD934_18370.
- CMP => Cytidine. CMP + H2O <=> Cytidine + Orthophosphate (R00511, EC 3.1.3.5). Catalysed by 5'-nucleotidase: CD934_13905; 5'-nucleotidase: CD934_21060.
- CMP <=> CDP. ATP + CMP <=> ADP + CDP (R00512, EC 2.7.4.25). Catalysed by CMP/dCMP kinase: CD934_26900.
- dCMP => Deoxycytidine. dCMP + H2O <=> Deoxycytidine + Orthophosphate (R01664, EC 3.1.3.5). Catalysed by 5'-nucleotidase: CD934_13905; 5'-nucleotidase: CD934_21060.
- dCMP <=> dCDP. ATP + dCMP <=> ADP + dCDP (R01665, EC 2.7.4.25). Catalysed by CMP/dCMP kinase: CD934_26900.
- 2'-Deoxy-5-hydroxymethylcytidine-5'-diphosphate => 2'-Deoxy-5-hydroxymethylcytidine-5'-triphosphate. 2'-Deoxy-5-hydroxymethylcytidine-5'-diphosphate + ATP <=> 2'-Deoxy-5-hydroxymethylcytidine-5'-triphosphate + ADP (R00139, EC 2.7.4.6). Catalysed by nucleoside-diphosphate kinase: CD934_22240.
- Deoxycytidine => Deoxyuridine. Deoxycytidine + H2O <=> Deoxyuridine + Ammonia (R02485, EC 3.5.4.5). Catalysed by cytidine deaminase: CD934_12270.
- dCTP => dUTP. dCTP + H2O <=> dUTP + Ammonia (R02325, EC 3.5.4.13). Catalysed by dCTP deaminase: CD934_16105.
- Cytidine => Uridine. Cytidine + H2O <=> Uridine + Ammonia (R01878, EC 3.5.4.5). Catalysed by cytidine deaminase: CD934_12270.
- 5-Methylcytosine => Thymine. 5-Methylcytosine + H2O <=> Thymine + Ammonia (R01411, EC 3.5.4.1). Catalysed by cytosine/creatinine deaminase: CD934_18370.
- 2',3'-Cyclic UMP => 3'-UMP. 2',3'-Cyclic UMP + H2O <=> 3'-UMP (R03538, EC 3.1.4.16). Catalysed by 2',3'-cyclic-nucleotide 2'-phosphodiesterase / 3'-nucleotidase: CD934_25460.
- 3'-UMP => Uridine. 3'-UMP + H2O <=> Uridine + Orthophosphate (R01877, EC 3.1.3.6). Catalysed by 2',3'-cyclic-nucleotide 2'-phosphodiesterase / 3'-nucleotidase: CD934_25460.
- 2',3'-Cyclic CMP => 3'-CMP. 2',3'-Cyclic CMP + H2O <=> 3'-CMP (R03929, EC 3.1.4.16). Catalysed by 2',3'-cyclic-nucleotide 2'-phosphodiesterase / 3'-nucleotidase: CD934_25460.
- 3'-CMP => Cytidine. 3'-CMP + H2O <=> Cytidine + Orthophosphate (R02370, EC 3.1.3.6). Catalysed by 2',3'-cyclic-nucleotide 2'-phosphodiesterase / 3'-nucleotidase: CD934_25460.

Modules complete in this genome
- Pyrimidine ribonucleotide biosynthesis, UMP => UDP/UTP,CDP/CTP (M00052)
- Deoxyribonucleotide biosynthesis, ADP/GDP/CDP/UDP => dATP/dGTP/dCTP/dUTP (M00053)
- Pyrimidine deoxyribonucleotide biosynthesis, UDP => dTTP (M00938)
